A KEGG organism pathway
Organism: Pseudogemmatithrix spongiicola (Prokaryotes > Bacteria > Gemmatimonadota > Pseudogemmatithrix)
The steps and any description are KEGG's general ones. This genome's genes are matched to them by orthology.
Only part of this genome's gene assignments is listed here.

Interactions and regulation (reference wiring, genes placed by orthology):
Key: -> activation, -| inhibition, => induced expression, =| repressed expression, --- binding, -+- dissociation, ..> indirect effect, -/- lost interaction, ... state change.
Strain318_001249 [cheA] -> cheB (phosphorylation)

Genes:
Strain318_001249: chemotaxis protein CheA [K03407; EC 2.7.13.3]
cheB (Strain318_001261): two-component system, chemotaxis family, protein-glutamate methylesterase/glutaminase [K03412; EC 3.1.1.61, 3.5.1.44]

This pathway is Bacterial chemotaxis - Pseudogemmatithrix spongiicola.
KEGG pathway pspc02030
Class: Cellular Processes > Cell motility

Chemotaxis is the process by which cells sense chemical gradients in their environment and then move towards more favorable conditions. In chemotaxis, events at the receptors control autophosphorylation of the CheA histidine kinase, and the phosphohistidine is the substrate for the response regulator CheY, which catalyzes the transfer of the phosphoryl group to a conserved aspartate. The resulting CheY-P can interact with the switch mechanism in the motor. This interaction causes a change in behavior, such as in direction or speed of rotation of flagella.
